L-serine biosynthesis in Hippocampus comes

Class: Amino-acid biosynthesis. Proteins placed by automatic annotation (unreviewed entries).

Sub-pathway: L-serine from 3-phospho-D-glycerate
Step 1 of 3: phosphoglycerate dehydrogenase (EC 1.1.1.95). Genes: ENSHCOG00000018960.1 (A0A3Q2YPN5)
  (2R)-3-phosphoglycerate + NAD(+) = 3-phosphooxypyruvate + NADH + H(+) [RHEA:12641]
Step 2 of 3: phosphoserine transaminase (EC 2.6.1.52). Genes: ENSHCOG00000019419.1 (A0A3Q2YQN5)
  O-phospho-L-serine + 2-oxoglutarate = 3-phosphooxypyruvate + L-glutamate [RHEA:14329]
  4-(phosphooxy)-L-threonine + 2-oxoglutarate = (R)-3-hydroxy-2-oxo-4-phosphooxybutanoate + L-glutamate [RHEA:16573]
Step 3 of 3: phosphoserine phosphatase (EC 3.1.3.3). Genes: ENSHCOG00000016969.1 (A0A3Q2Z3S4)
  O-phospho-D-serine + H2O = D-serine + phosphate [RHEA:24873]
  O-phospho-L-serine + H2O = L-serine + phosphate [RHEA:21208]
